Organism: Arabidopsis thaliana
Source: MapMan bin assignment (PLAZA 5.0)

1-aminocyclopropane-1-carboxylate (ACC) synthase (9):
- ACS1 (ACC synthase 1)
- ACS11 (1-aminocyclopropane-1-carboxylate synthase 11)
- ACS2 (1-amino-cyclopropane-1-carboxylate synthase 2)
- ACS4 (1-aminocyclopropane-1-carboxylate synthase 4)
- ACS5 (ACC synthase 5)
- ACS6 (1-aminocyclopropane-1-carboxylic acid (acc) synthase 6)
- ACS7 (1-amino-cyclopropane-1-carboxylate synthase 7)
- ACS8 (1-amino-cyclopropane-1-carboxylate synthase 8)
- ACS9 (1-aminocyclopropane-1-carboxylate synthase 9)

1-aminocyclopropane-1-carboxylate (ACC) oxidase (5):
ACO1 ACO2 AT1G12010 AT1G77330 EFE

Regulatory substrate adaptor of CUL3-BTB E3 ubiquitin ligase (3):
EOL1, EOL2, ETO1

MapMan bin: Phytohormone action > ethylene > biosynthesis
Identifier: 11.5.1
Parent bin: Phytohormone action > ethylene
Child terms with annotated genes: Phytohormone action > ethylene > biosynthesis > 1-aminocyclopropane-1-carboxylate (ACC) synthase (9); Phytohormone action > ethylene > biosynthesis > 1-aminocyclopropane-1-carboxylate (ACC) oxidase (5); Phytohormone action > ethylene > biosynthesis > regulatory substrate adaptor of CUL3-BTB E3 ubiquitin ligase (ETO) (3)
